L-isoleucine biosynthesis in Megasphaera stantonii

Class: Amino-acid biosynthesis. Proteins placed by automatic annotation (unreviewed entries).

Sub-pathway: L-isoleucine from 2-oxobutanoate
Step 1 of 4: acetolactate synthase (EC 2.2.1.6). Genes: ilvB (DKB62_05445, A0A346AYW2), DKB62_05440 (A0A346B2M6)
  2 pyruvate + H(+) = (2S)-2-acetolactate + CO2 [RHEA:25249]
Step 2 of 4: ketol-acid reductoisomerase (NADP(+)) (EC 1.1.1.86); ketol-acid reductoisomerase [NAD(P)(+)] (EC 1.1.1.383). Genes: ilvC (DKB62_05450, A0A346AYW3)
  (2R)-2,3-dihydroxy-3-methylbutanoate + NADP(+) = (2S)-2-acetolactate + NADPH + H(+) [RHEA:22068]
  (2R,3R)-2,3-dihydroxy-3-methylpentanoate + NADP(+) = (S)-2-ethyl-2-hydroxy-3-oxobutanoate + NADPH + H(+) [RHEA:13493]
Step 3 of 4: dihydroxy-acid dehydratase (EC 4.2.1.9). Genes: ilvD (DKB62_02205, A0A346AX83), ilvD (DKB62_02805, A0A346AXJ3), ilvD (DKB62_05435, A0A346AYW1)
  (2R,3R)-2,3-dihydroxy-3-methylpentanoate = (S)-3-methyl-2-oxopentanoate + H2O [RHEA:27694]
  (2R)-2,3-dihydroxy-3-methylbutanoate = 3-methyl-2-oxobutanoate + H2O [RHEA:24809]
